Pathway: Terpenoid backbone biosynthesis - Streptomyces rutgersensis
KEGG pathway srug00900
Organism: Streptomyces rutgersensis (Prokaryotes > Bacteria > Actinomycetota > Streptomyces)
Derived from the reference map by orthology, which does not show that the pathway is active here.
Class: Metabolism > Metabolism of terpenoids and polyketides

Terpenoids, also known as isoprenoids, are a large class of natural products consisting of isoprene (C5) units. There are two biosynthetic pathways, the mevalonate pathway and the non-mevalonate pathway or the MEP/DOXP pathway, for the terpenoid building blocks: isopentenyl diphosphate (IPP) and dimethylallyl diphosphate (DMAPP). The action of prenyltransferases then generates higher-order building blocks: geranyl diphosphate (GPP), farsenyl diphosphate (FPP), and geranylgeranyl diphosphate (GGPP), which are the precursors of monoterpenoids (C10), sesquiterpenoids (C15), and diterpenoids (C20), respectively. Condensation of these building blocks gives rise to the precursors of sterols (C30) and carotenoids (C40). The MEP/DOXP pathway is absent in higher animals and fungi, but in green plants the MEP/DOXP and mevalonate pathways co-exist in separate cellular compartments. The MEP/DOXP pathway, operating in the plastids, is responsible for the formation of essential oil monoterpenes and linalyl acetate, some sesquiterpenes, diterpenes, and carotenoids and phytol. The mevalonate pathway, operating in the cytosol, gives rise to triterpenes, sterols, and most sesquiterpenes.

C5 isoprenoid biosynthesis, non-mevalonate pathway (module M00096, complete in this genome)
1) D-Glyceraldehyde 3-phosphate + Pyruvate <=> 1-Deoxy-D-xylulose 5-phosphate. Pyruvate + D-Glyceraldehyde 3-phosphate <=> 1-Deoxy-D-xylulose 5-phosphate + CO2 (R05636, EC 2.2.1.7). Catalysed by 1-deoxy-D-xylulose-5-phosphate synthase: dxs (F0345_23820).
2) 1-Deoxy-D-xylulose 5-phosphate => 2-C-Methyl-D-erythritol 4-phosphate. 2-C-Methyl-D-erythritol 4-phosphate + NADP+ <=> 1-Deoxy-D-xylulose 5-phosphate + NADPH + H+ (R05688, EC 1.1.1.267). Catalysed by 1-deoxy-D-xylulose-5-phosphate reductoisomerase: F0345_22170.
3) 2-C-Methyl-D-erythritol 4-phosphate => 4-(Cytidine 5'-diphospho)-2-C-methyl-D-erythritol. 2-C-Methyl-D-erythritol 4-phosphate + CTP <=> 4-(Cytidine 5'-diphospho)-2-C-methyl-D-erythritol + Diphosphate (R05633, EC 2.7.7.60). Catalysed by 2-C-methyl-D-erythritol 4-phosphate cytidylyltransferase: F0345_15935.
4) 4-(Cytidine 5'-diphospho)-2-C-methyl-D-erythritol => 2-Phospho-4-(cytidine 5'-diphospho)-2-C-methyl-D-erythritol. 4-(Cytidine 5'-diphospho)-2-C-methyl-D-erythritol + ATP <=> 2-Phospho-4-(cytidine 5'-diphospho)-2-C-methyl-D-erythritol + ADP (R05634, EC 2.7.1.148). Catalysed by 4-diphosphocytidyl-2-C-methyl-D-erythritol kinase: F0345_17855.
5) 2-Phospho-4-(cytidine 5'-diphospho)-2-C-methyl-D-erythritol => 2-C-Methyl-D-erythritol 2,4-cyclodiphosphate. 2-Phospho-4-(cytidine 5'-diphospho)-2-C-methyl-D-erythritol <=> 2-C-Methyl-D-erythritol 2,4-cyclodiphosphate + CMP (R05637, EC 4.6.1.12). Catalysed by 2-C-methyl-D-erythritol 2,4-cyclodiphosphate synthase: F0345_15940.
6) 2-C-Methyl-D-erythritol 2,4-cyclodiphosphate => 1-Hydroxy-2-methyl-2-butenyl 4-diphosphate. 2-C-Methyl-D-erythritol 2,4-cyclodiphosphate + 2 Reduced ferredoxin <=> 1-Hydroxy-2-methyl-2-butenyl 4-diphosphate + H2O + 2 Oxidized ferredoxin (R08689, EC 1.17.7.1). Catalysed by (E)-4-hydroxy-3-methylbut-2-enyl-diphosphate synthase: ispG (F0345_22180). Alternatively: 1-Hydroxy-2-methyl-2-butenyl 4-diphosphate + H2O + Oxidized flavodoxin <=> 2-C-Methyl-D-erythritol 2,4-cyclodiphosphate + Reduced flavodoxin (R10859, EC 1.17.7.3). Catalysed by (E)-4-hydroxy-3-methylbut-2-enyl-diphosphate synthase: ispG.
7) 1-Hydroxy-2-methyl-2-butenyl 4-diphosphate => Isopentenyl diphosphate. 1-Hydroxy-2-methyl-2-butenyl 4-diphosphate + 2 Reduced ferredoxin + 2 H+ <=> Isopentenyl diphosphate + 2 Oxidized ferredoxin + H2O (R05884, EC 1.17.7.4). Catalysed by 4-hydroxy-3-methylbut-2-en-1-yl diphosphate reductase: F0345_09120.
8) Isopentenyl diphosphate <=> Dimethylallyl diphosphate (R01123, EC 5.3.3.2). Catalysed by isopentenyl-diphosphate Delta-isomerase: F0345_25750.

C10-C20 isoprenoid biosynthesis, bacteria (module M00364, complete in this genome)
1) Dimethylallyl diphosphate + Isopentenyl diphosphate => Geranyl diphosphate. Dimethylallyl diphosphate + Isopentenyl diphosphate <=> Diphosphate + Geranyl diphosphate (R01658, EC 2.5.1.1). Catalysed by geranylgeranyl diphosphate synthase, type I: F0345_01480, F0345_02045, F0345_20325, F0345_25810.
2) Geranyl diphosphate + Isopentenyl diphosphate => trans,trans-Farnesyl diphosphate. Geranyl diphosphate + Isopentenyl diphosphate <=> Diphosphate + trans,trans-Farnesyl diphosphate (R02003, EC 2.5.1.10). Catalysed by geranylgeranyl diphosphate synthase, type I: F0345_01480, F0345_02045, F0345_20325, F0345_25810.
3) trans,trans-Farnesyl diphosphate + Isopentenyl diphosphate => Geranylgeranyl diphosphate. trans,trans-Farnesyl diphosphate + Isopentenyl diphosphate <=> Diphosphate + Geranylgeranyl diphosphate (R02061, EC 2.5.1.29). Catalysed by geranylgeranyl diphosphate synthase, type I: F0345_01480, F0345_02045, F0345_20325, F0345_25810.

Further reactions
  Acetyl-CoA <=> Acetoacetyl-CoA. 2 Acetyl-CoA <=> CoA + Acetoacetyl-CoA (R00238, EC 2.3.1.9). Catalysed by acetyl-CoA C-acetyltransferase: F0345_11425, F0345_18280, F0345_20890, F0345_25685, F0345_26035.
  (S)-3-Hydroxy-3-methylglutaryl-CoA => (R)-Mevalonate. (R)-Mevalonate + CoA + 2 NADP+ <=> (S)-3-Hydroxy-3-methylglutaryl-CoA + 2 NADPH + 2 H+ (R02082, EC 1.1.1.34). Catalysed by hydroxymethylglutaryl-CoA reductase (NADPH): F0345_27715.
  trans-Anhydromevalonate 5-phosphate => Isopentenyl phosphate. trans-Anhydromevalonate 5-phosphate <=> Isopentenyl phosphate + CO2 (R12895, EC 4.1.1.126). Catalysed by flavin prenyltransferase: F0345_11490.
  Geranyl diphosphate + Isopentenyl diphosphate => 2-cis,6-trans-Farnesyl diphosphate. Geranyl diphosphate + Isopentenyl diphosphate <=> 2-cis,6-trans-Farnesyl diphosphate + Diphosphate (R08528, EC 2.5.1.68). Catalysed by short-chain Z-isoprenyl diphosphate synthase: F0345_09265.
  1-Hydroxy-2-methyl-2-butenyl 4-diphosphate => Dimethylallyl diphosphate. Dimethylallyl diphosphate + 2 Oxidized ferredoxin + H2O <=> 1-Hydroxy-2-methyl-2-butenyl 4-diphosphate + 2 Reduced ferredoxin + 2 H+ (R08210, EC 1.17.7.4). Catalysed by 4-hydroxy-3-methylbut-2-en-1-yl diphosphate reductase: F0345_09120.
  trans,trans-Farnesyl diphosphate => di-trans,poly-cis-Undecaprenyl diphosphate. trans,trans-Farnesyl diphosphate + 8 Isopentenyl diphosphate <=> di-trans,poly-cis-Undecaprenyl diphosphate + 8 Diphosphate (R06447, EC 2.5.1.31). Catalysed by undecaprenyl diphosphate synthase: F0345_07865.

Compounds on the reference map, across all species
Pyruvate; Acetyl-CoA; D-Glyceraldehyde 3-phosphate; Isopentenyl diphosphate; Dimethylallyl diphosphate; Acetoacetyl-CoA; Geranyl diphosphate; Geranylgeranyl diphosphate; (S)-3-Hydroxy-3-methylglutaryl-CoA; (R)-Mevalonate; trans,trans-Farnesyl diphosphate; (R)-5-Phosphomevalonate; (2E,6E)-Farnesol; (R)-5-Diphosphomevalonate; all-trans-Hexaprenyl diphosphate; cis-1,4-Polyisoprene; 2-trans,6-trans-Farnesal; all-trans-Nonaprenyl diphosphate; all-trans-Octaprenyl diphosphate; all-trans-Heptaprenyl diphosphate; Protein C-terminal S-farnesyl-L-cysteine; di-trans,poly-cis-Undecaprenyl diphosphate; Protein C-terminal S-farnesyl-L-cysteine methyl ester; Phytyl diphosphate; ditrans,polycis-Polyprenyl diphosphate; Polyprenol; 2-C-Methyl-D-erythritol 4-phosphate; 4-(Cytidine 5'-diphospho)-2-C-methyl-D-erythritol; 2-Phospho-4-(cytidine 5'-diphospho)-2-C-methyl-D-erythritol; 1-Deoxy-D-xylulose 5-phosphate; 2-C-Methyl-D-erythritol 2,4-cyclodiphosphate; 1-Hydroxy-2-methyl-2-butenyl 4-diphosphate; Isoprene; 2-cis,6-trans-Farnesyl diphosphate; all-trans-Decaprenyl diphosphate; trans,octacis-Decaprenyl diphosphate; Farnesylcysteine; 2-cis,6-cis-Farnesyl diphosphate; tritrans,heptacis-Undecaprenyl diphosphate; trans,polycis-Polyprenyl diphosphate; S-Farnesyl protein; trans,trans-Farnesyl phosphate; Isopentenyl phosphate; (R)-Mevalonate 3-phosphate; (R)-Mevalonate 3,5-bisphosphate; trans-Anhydromevalonate 5-phosphate

Modules complete in this genome
  C10-C20 isoprenoid biosynthesis, bacteria (M00364)
  C10-C20 isoprenoid biosynthesis, archaea (M00365)
  C5 isoprenoid biosynthesis, non-mevalonate pathway (M00096)

Related pathways
  Glycolysis / Gluconeogenesis; Ubiquinone and other terpenoid-quinone biosynthesis; Cysteine and methionine metabolism; Carotenoid biosynthesis; Sesquiterpenoid and triterpenoid biosynthesis
